# Cytoskeleton > microfilament network > myosin microfilament-based motor protein activities > MadA myosin adaptor protein

Organism: Ostreococcus lucimarinus
Source: MapMan bin assignment (Mercator4 X4, Ensembl Plants 39)

Genes assigned to this bin (1):
- OSTLU_94113 (hypothetical protein)

Identifier: 20.2.4.4
Parent bin: Cytoskeleton > microfilament network > myosin microfilament-based motor protein activities
